Carbohydrate-active enzymes of one genome, by CAZy family (locus or protein name [GenBank protein]).
Glycoside Hydrolases (GH) in 12 proteins; GlycosylTransferases (GT) in 46 proteins; Carbohydrate Esterases (CE) in 1 proteins; Carbohydrate-Binding Modules (CBM) in 6 proteins

GH3 (1): LBBP_00822 [ALO25148.1]
GH5 (1): LBBP_04305 [ALO28419.1]
GH13 (1): LBBP_02679 [ALO26904.1]
GH18 (2): LBBP_02945 [ALO27158.1]; LBBP_01366 [ALO25657.1]
GH23 (3): LBBP_03043 [ALO27252.1]; LBBP_02590 [ALO26819.1]; LBBP_04341 [ALO28452.1]
GH36 (1): LBBP_02383 [ALO26629.1]
GH42 (1): LBBP_00035 [ALO24413.1]
GH171 (2): LBBP_01113 [ALO25420.1]; LBBP_02952 [ALO27165.1]
GT2 (18): LBBP_01054 [ALO25361.1]; LBBP_01806 [ALO26087.1]; LBBP_01706 (fragment) [ALO25993.1]; LBBP_02286 [ALO26536.1]; LBBP_01156 [ALO25461.1]; LBBP_00592 [ALO24938.1]; LBBP_01687 [ALO25974.1]; LBBP_03223 [ALO27423.1]; LBBP_01684 [ALO25971.1]; LBBP_01696 [ALO25983.1]; LBBP_01081 [ALO25388.1]; LBBP_02741 [ALO26961.1]; LBBP_01693 [ALO25980.1]; LBBP_01695 [ALO25982.1]; LBBP_02357 [ALO26603.1]; LBBP_02299 [ALO26549.1]; LBBP_03221 [ALO27421.1]; LBBP_01686 [ALO25973.1]
GT4 (9): LBBP_01763 [ALO26048.1]; LBBP_01238 [ALO25538.1]; LBBP_03439 [ALO27631.1]; LBBP_00202 [ALO24569.1]; LBBP_00201 [ALO24568.1]; LBBP_00203 [ALO24570.1]; LBBP_01432 [ALO25723.1]; LBBP_03936 [ALO28090.1]; LBBP_04229 [ALO28349.1]
GT9 (2): LBBP_02756 [ALO26976.1]; LBBP_01242 [ALO25542.1]
GT19 (1): LBBP_02386 [ALO26632.1]
GT26 (1): LBBP_01077 [ALO25384.1]
GT28 (1): LBBP_01959 [ALO26234.1]
GT30 (1): LBBP_02697 [ALO26920.1]
GT51 (6): LBBP_03579 [ALO27766.1]; LBBP_01257 [ALO25557.1]; LBBP_00369 [ALO24729.1]; LBBP_03506 [ALO27696.1]; LBBP_00293 [ALO24658.1]; LBBP_02619 [ALO26846.1]
GT89 (2): LBBP_01068 [ALO25375.1]; LBBP_01955 [ALO26230.1]
GT119 (2): LBBP_02829 [ALO27045.1]; LBBP_01960 [ALO26235.1]
GT121 (1): LBBP_01240 [ALO25540.1]
GTnc (2): LBBP_01700 [ALO25987.1]; LBBP_04230 [ALO28350.1]
CE11 (1): LBBP_01424 [ALO25715.1]
CBM50 (4): LBBP_00417 [ALO24772.1]; LBBP_03789 [ALO27955.1]; LBBP_01826 [ALO26105.1]; LBBP_01496 [ALO25785.1]
CBM50+CBM50 (1): LBBP_00371 [ALO24731.1]
CBMnc (1): LBBP_01574 [ALO25863.1]

Name of this entry: Leptospira borgpetersenii serovar Ballum 56604.